Regulation of actin cytoskeleton - Chamaea fasciata (wrentit)
KEGG pathway cfai04810
Organism: Chamaea fasciata (wrentit) (Eukaryotes > Animals > Birds > Passeriformes)
Derived from the reference map by orthology, which does not show that the pathway is active here.
Only part of this genome's gene assignments is listed here.
Class: Cellular Processes > Cell motility

## Interactions and regulation (reference wiring, genes placed by orthology)
  Key: -> activation, -| inhibition, => induced expression, =| repressed expression, --- binding, -+- dissociation, ..> indirect effect, -/- lost interaction, ... state change.
  1-Acyl-sn-glycerol 3-phosphate -> LPAR1/LPAR4/LPAR5
  LPAR1/LPAR4/LPAR5 -> GNA13
  GNA13 -> ARHGEF12
  ARHGEF12 -> RHOA
  RHOA -> ROCK1/ROCK2
  RHOA -| RAC1/RAC2/RAC3
  RAC1/RAC2/RAC3 -> IQGAP1/IQGAP2; BAIAP2; PAK2 group (PAK2, PAK3, PAK5, PAK6)
  RAC1/RAC2/RAC3 -| the complex of ABI2 + NCKAP1 + CYFIP1/CYFIP2
  PAK2 group phosphorylates ARHGEF6/ARHGEF7 and LIMK1/LIMK2
  PAK2 group -| MYLK4/MYLK/MYLK3 (phosphorylation)
  ARHGEF6/ARHGEF7 -> GIT1; RAC1/RAC2/RAC3
  ARHGEF6/ARHGEF7 -| ARHGEF12
  GIT1 -| PXN
  MYLK4/MYLK/MYLK3 phosphorylates MYL2 group (MYL2, MYL9, MYL10, MYL12B, 136284619 [MYLPF])
  LIMK1/LIMK2 -| CFL2 (phosphorylation)
  the complex of ABI2 + NCKAP1 + CYFIP1/CYFIP2 -| the complex of WASF1 + BRK1
  the complex of WASF1 + BRK1 -> ACTR2 group (ACTR2, ACTR3, ACTR3B, ARPC1A, ARPC1B, ARPC2, ARPC4, ARPC5, ARPC5L)
  BAIAP2 -> WASF2
  WASF2 -> ACTR2 group
  ROCK1/ROCK2 -> MYL2 group
  ROCK1/ROCK2 phosphorylates SLC9A1, PIP5K1B group (PIP5K1B, PIP5K1C, PIP4K2A, PIP4K2B, PIP4K2C, PIKFYVE) and LIMK1/LIMK2
  ROCK1/ROCK2 -| PPP1CB group (PPP1CB, PPP1CA, PPP1CC, PPP1R12A, PPP1R12B) (phosphorylation)
  PIP5K1B group is linked to VCL via 1-Phosphatidyl-D-myo-inositol 4,5-bisphosphate/1-Phosphatidyl-1D-myo-inositol 3,4-bisphosphate
  SLC9A1 -> EZR/RDX/MSN
  PPP1CB group -| MYL2 group (dephosphorylation)
  F2 -> F2R
  F2R -> GNA13
  INS -> INSRR group (INSRR, EGFR, FGFR1, FGFR2, FGFR3, FGFR4, PDGFRA, PDGFRB)
  INSRR group -> SOS1/SOS2
  SOS1/SOS2 -> HRAS group (HRAS, KRAS, NRAS, RRAS2, MRAS)
  HRAS group -> BRAF/RAF1/MOS; PIK3CA group (PIK3CA, PIK3CB, PIK3CD, PIK3R1, PIK3R3, PIK3R2); ARHGEF6
  BRAF/RAF1/MOS phosphorylates MAP2K1/MAP2K2
  MAP2K1/MAP2K2 phosphorylates MAPK1
  MAPK1 -| ROCK1/ROCK2 (phosphorylation)
  ARHGEF6 -> RAC1/RAC2/RAC3
  EGF group (EGF, FGF1, FGF9, FGF10, FGF6, FGF5, FGF3, FGF4, FGF8, FGF7, FGF18, FGF16, FGF17, FGF19, FGF23, PDGFA, PDGFB, PDGFD, PDGFC) -> INSRR group
  FN1 -> ITGA1 group (ITGA1, ITGA2, ITGA2B, ITGA3, ITGA4, ITGA6, ITGA8, ITGA9, ITGA10, ITGA11, ITGAV, ITGB1, ITGB2, ITGB3, ITGB4, ITGB5, ITGB6, ITGB8)
  ITGA1 group -> SRC; the complex of CRKL/CRK + BCAR1 + PTK2
  SRC phosphorylates ARHGAP35
  ARHGAP35 -| RHOA
  the complex of CRKL/CRK + BCAR1 + PTK2 -> DOCK1
  DOCK1 -> RAC1/RAC2/RAC3
  Acetylcholine -> BDKRB2 group (BDKRB2, CHRM2, CHRM3, CHRM4, CHRM5)
  BDKRB2 group -> GNG12
  GNG12 -> FGD3; PAK2 group
  FGD3 -> CDC42
  CDC42 -> PAK2 group; IQGAP1/IQGAP2; DIAPH3; WASL
  DIAPH3 -> BAIAP2
  BAIAP2 -> ENAH
  WASL -> ACTR2 group
  C6 group (C6, C7, C8A, C8B, C8G, C9) -> AKT3/AKT1/AKT2
  CXCR4 -> GNA13
  VAV3 group (VAV3, VAV2, TIAM1, 136305236 [VAV]) is linked to PIK3CA group via Phosphatidylinositol-3,4,5-trisphosphate
  VAV3 group -> RAC1/RAC2/RAC3
  APC/APC2 -> SPATA13
  SPATA13 -> RAC1/RAC2/RAC3
  ACTB/ACTG1/136296923 [ACTB_G1] --- ACTR2 group
  CYRIB/CYRIA/136301462 [CYRI] -| RAC1/RAC2/RAC3
  ACTB/ACTG1/136296923 [ACTB_G1] --- CFL2; PFN2/PFN1; TMSB4X
  SSH1/SSH2 dephosphorylates CFL2
  MYH9/MYH11/MYH10 --- ACTB/ACTG1/136296923 [ACTB_G1]; MYL2 group
  VCL is linked to PIP5K1B group via 1-Phosphatidyl-D-myo-inositol 4,5-bisphosphate/1-Phosphatidyl-1D-myo-inositol 3,4-bisphosphate
  PIP5K1B group -| SCIN/GSN

## Genes
  PIP5K1B (136288055): 1-phosphatidylinositol-4-phosphate 5-kinase [K00889; EC 2.7.1.68]
  PIP5K1C (136302421): 1-phosphatidylinositol-4-phosphate 5-kinase [K00889; EC 2.7.1.68]
  MYLK4 (136291881): myosin-light-chain kinase [K00907; EC 2.7.11.18]
  MYLK (136293469): myosin-light-chain kinase [K00907; EC 2.7.11.18]
  MYLK3 (136296144): myosin-light-chain kinase [K00907; EC 2.7.11.18]
  PIP4K2A (136298335): 1-phosphatidylinositol-5-phosphate 4-kinase [K00920; EC 2.7.1.149]
  PIP4K2B (136302041): 1-phosphatidylinositol-5-phosphate 4-kinase [K00920; EC 2.7.1.149]
  PIP4K2C (136303813): 1-phosphatidylinositol-5-phosphate 4-kinase [K00920; EC 2.7.1.149]
  PIKFYVE (136293255): 1-phosphatidylinositol-3-phosphate 5-kinase [K00921; EC 2.7.1.150]
  PIK3CA (136295174): phosphatidylinositol-4,5-bisphosphate 3-kinase catalytic subunit alpha/beta/delta [K00922; EC 2.7.1.153]
  PIK3CB (136295427): phosphatidylinositol-4,5-bisphosphate 3-kinase catalytic subunit alpha/beta/delta [K00922; EC 2.7.1.153]
  PIK3CD (136300494): phosphatidylinositol-4,5-bisphosphate 3-kinase catalytic subunit alpha/beta/delta [K00922; EC 2.7.1.153]
  F2 (136292369): coagulation factor II (thrombin) [K01313; EC 3.4.21.5]
  APC (136288526): adenomatosis polyposis coli protein [K02085]
  APC2 (136302180): adenomatosis polyposis coli protein [K02085]
  PIK3R1 (136288279): phosphoinositide-3-kinase regulatory subunit alpha/beta/delta [K02649]
  PIK3R3 (136294716): phosphoinositide-3-kinase regulatory subunit alpha/beta/delta [K02649]
  PIK3R2 (136302255): phosphoinositide-3-kinase regulatory subunit alpha/beta/delta [K02649]
  HRAS (136292294): GTPase HRas [K02833]
  SOS1 (136286264): son of sevenless [K03099]
  SOS2 (136292877): son of sevenless [K03099]
  F2R (136288045): coagulation factor II (thrombin) receptor [K03914]
  BDKRB2 (136292692): bradykinin receptor B2 [K03916]
  C6 (136288210): complement component 6 [K03995]
  C7 (136288207): complement component 7 [K03996]
  C8A (136294796): complement component 8 subunit alpha [K03997]
  C8B (136294316): complement component 8 subunit beta [K03998]
  C8G (136299523): complement component 8 subunit gamma [K03999]
  C9 (136288201): complement component 9 [K04000]
  CHRM2 (136289754): muscarinic acetylcholine receptor M2 [K04130]
  CHRM3 (136286831): muscarinic acetylcholine receptor M3 [K04131]
  CHRM4 (136292376): muscarinic acetylcholine receptor M4 [K04132]
  CHRM5 (136292505): muscarinic acetylcholine receptor M5 [K04133]
  CXCR4 (136293526): C-X-C chemokine receptor type 4 [K04189]
  LPAR4 (136288689): lysophosphatidic acid receptor 4 [K04275]
  LPAR1 (136288385): lysophosphatidic acid receptor 1 [K04289]
  GNG12 (136294835): guanine nucleotide-binding protein G(I)/G(S)/G(O) subunit gamma-12 [K04347]
  EGF (136291294): epidermal growth factor [K04357]
  FGF9 (136285121): fibroblast growth factor [K04358]
  FGF10 (136288224): fibroblast growth factor [K04358]
  FGF6 (136290265): fibroblast growth factor [K04358]
  FGF5 (136290740): fibroblast growth factor [K04358]
  FGF3 (136291700): fibroblast growth factor [K04358]
  FGF4 (136291701): fibroblast growth factor [K04358]
  FGF8 (136293903): fibroblast growth factor [K04358]
  FGF7 (136296943): fibroblast growth factor [K04358]
  FGF18 (136297207): fibroblast growth factor [K04358]
  FGF16 (136300211): fibroblast growth factor [K04358]
  FGF17 (136302766): fibroblast growth factor [K04358]
  PDGFA (136298090): platelet-derived growth factor subunit A [K04359]
  EGFR (136293693): epidermal growth factor receptor [K04361; EC 2.7.10.1]
  FGFR1 (136302859): fibroblast growth factor receptor 1 [K04362; EC 2.7.10.1]
  PDGFRA (136291087): platelet-derived growth factor receptor alpha [K04363; EC 2.7.10.1]
  BRAF (136289739): B-Raf proto-oncogene serine/threonine-protein kinase [K04365; EC 2.7.11.1]
  RAF1 (136296399): RAF proto-oncogene serine/threonine-protein kinase [K04366; EC 2.7.11.1]
  MOS (136288203): proto-oncogene serine/threonine-protein kinase mos [K04367; EC 2.7.11.1]
  MAP2K1 (136297108): mitogen-activated protein kinase kinase 1 [K04368; EC 2.7.12.2]
  MAP2K2 (136302308): mitogen-activated protein kinase kinase 2 [K04369; EC 2.7.12.2]
  MAPK1 (136298879): mitogen-activated protein kinase 1/3 [K04371; EC 2.7.11.24]
  RAC1 (136298016): Ras-related C3 botulinum toxin substrate 1 [K04392]
  CDC42 (136300399): cell division control protein 42 [K04393]
  PAK2 (136295550): p21-activated kinase 2 [K04410; EC 2.7.11.1]
  CRKL (136298979): C-crk adapter molecule crk [K04438]
  CRK (136299797): C-crk adapter molecule crk [K04438]
  AKT3 (136286681): RAC serine/threonine-protein kinase [K04456; EC 2.7.11.1]
  AKT1 (136292761): RAC serine/threonine-protein kinase [K04456; EC 2.7.11.1]
  AKT2 (136305428): RAC serine/threonine-protein kinase [K04456; EC 2.7.11.1]
  RHOA (136296595): Ras homolog gene family, member A [K04513]
  ROCK1 (136289147): Rho-associated protein kinase 1 [K04514; EC 2.7.11.39]
  INS (136291729): insulin [K04526]
  GNA13 (136299004): guanine nucleotide-binding protein subunit alpha-13 [K04639]
  INSRR (136303108): insulin receptor-related receptor [K05086; EC 2.7.10.1]
  PDGFRB (136297146): platelet-derived growth factor receptor beta [K05089; EC 2.7.10.1]
  FGFR2 (136293791): fibroblast growth factor receptor 2 [K05093; EC 2.7.10.1]
  FGFR3 (136290895): fibroblast growth factor receptor 3 [K05094; EC 2.7.10.1]
  FGFR4 (136297286): fibroblast growth factor receptor 4 [K05095; EC 2.7.10.1]
  PDGFD (136285078): platelet derived growth factor C/D [K05450]
  PDGFC (136291222): platelet derived growth factor C/D [K05450]
  BAIAP2 (136299160): BAI1-associated protein 2 [K05627]
  136296923: actin beta/gamma 1 [K05692]
  ACTB (136298031): actin beta/gamma 1 [K05692]
  ACTG1 (136299000): actin beta/gamma 1 [K05692]
  VCL (136294056): vinculin [K05700]
  SRC (136298212): tyrosine-protein kinase Src [K05704; EC 2.7.10.2]
  FN1 (136293094): fibronectin 1 [K05717]
  ITGB1 (136298926): integrin beta 1 [K05719]
  FGD3 (136296217): FYVE, RhoGEF and PH domain containing 3 [K05722]
  PTK2 (136284900): focal adhesion kinase 1 [K05725; EC 2.7.10.2]
  BCAR1 (136295781): breast cancer anti-estrogen resistance 1 [K05726]
  ARHGEF6 (136288713): Rho guanine nucleotide exchange factor 6 [K05729]
  VAV3 (136294526): guanine nucleotide exchange factor VAV [K05730]
  VAV2 (136299718): guanine nucleotide exchange factor VAV [K05730]
  136305236: guanine nucleotide exchange factor VAV [K05730]
  TIAM1 (136303623): T-lymphoma invasion and metastasis-inducing protein 1 [K05731]
  ARHGAP35 (136305568): glucocorticoid receptor DNA-binding factor 1 [K05732]
  PAK3 (136300291): p21-activated kinase 3 [K05733; EC 2.7.11.1]
  PAK6 (136291957): p21-activated kinase 6 [K05735; EC 2.7.11.1]
  PAK5 (136286357): p21-activated kinase 5 [K05736; EC 2.7.11.1]
  GIT1 (136299928): G protein-coupled receptor kinase interactor 1 [K05737]
  SLC9A1 (136301540): solute carrier family 9 (sodium/hydrogen exchanger), member 1 [K05742]
  LIMK1 (136299783): LIM domain kinase 1 [K05743; EC 2.7.11.1]
  LIMK2 (136298607): LIM domain kinase 2 [K05744; EC 2.7.11.1]
  DIAPH3 (136285278): diaphanous 3 [K05745]
  ENAH (136286521): enabled [K05746]
  WASF2 (136301379): WAS protein family, member 2 [K05748]
  CYFIP1 (136285400): cytoplasmic FMR1 interacting protein [K05749]
  CYFIP2 (136297481): cytoplasmic FMR1 interacting protein [K05749]
  NCKAP1 (136293118): NCK-associated protein 1 [K05750]
  ABI2 (136293248): abl interactor 2 [K05751]
  BRK1 (136296215): chromosome 3 open reading frame 10 [K05752]
  WASF1 (136287068): WAS protein family, member 1 [K05753]
  ARPC5 (136294475): actin related protein 2/3 complex, subunit 5 [K05754]
  ARPC5L (136299519): actin related protein 2/3 complex, subunit 5 [K05754]
  ARPC4 (136296608): actin related protein 2/3 complex, subunit 4 [K05755]
  ARPC1A (136297767): actin related protein 2/3 complex, subunit 1A/1B [K05757]
  ARPC1B (136297878): actin related protein 2/3 complex, subunit 1A/1B [K05757]
  ARPC2 (136293420): actin related protein 2/3 complex, subunit 2 [K05758]
  PFN2 (136295186): profilin [K05759]
  PFN1 (136305757): profilin [K05759]
  PXN (136298960): paxillin [K05760]
  RDX (136285100): radixin [K05762]
  MSN (136288665): moesin [K05763]
  TMSB4X (136285534): thymosin, beta 4 [K05764]
  CFL2 (136292548): cofilin [K05765]
  SSH1 (136298651): protein phosphatase slingshot [K05766; EC 3.1.3.16, 3.1.3.48]
  SSH2 (136299767): protein phosphatase slingshot [K05766; EC 3.1.3.16, 3.1.3.48]
  IQGAP2 (136288043): Ras GTPase-activating-like protein IQGAP2/3 [K05767]
  SCIN (136297059): gelsolin [K05768]
  GSN (136299679): gelsolin [K05768]
  SPATA13 (136285127): Rho guanine nucleotide exchange factor 4/29 [K05769]
  PPP1CB (136286655): serine/threonine-protein phosphatase PP1 catalytic subunit [K06269; EC 3.1.3.16]
  PPP1CA (136292084): serine/threonine-protein phosphatase PP1 catalytic subunit [K06269; EC 3.1.3.16]
  PPP1CC (136298626): serine/threonine-protein phosphatase PP1 catalytic subunit [K06269; EC 3.1.3.16]
  PPP1R12A (136289466): protein phosphatase 1 regulatory subunit 12A [K06270]
  ITGB2 (136293126): integrin beta 2 [K06464]
  ITGA2B (136301972): integrin alpha 2B [K06476]
  ITGA1 (136288232): integrin alpha 1 [K06480]
  ITGA2 (136288234): integrin alpha 2 [K06481]
  ITGA3 (136301868): integrin alpha 3 [K06482]
  ITGA4 (136293260): integrin alpha 4 [K06483]
  ITGA6 (136293308): integrin alpha 6 [K06485]
  ITGAV (136293133): integrin alpha V [K06487]
  ITGB3 (136301813): integrin beta 3 [K06493]
  ITGB4 (136299224): integrin beta 4 [K06525]
  ITGA8 (136297957): integrin alpha 8 [K06584]
  ITGA9 (136293619): integrin alpha 9 [K06585]
  ITGA10 (136302963): integrin alpha 10 [K06586]
  ITGA11 (136305511): integrin alpha 11 [K06587]
  ITGB5 (136293473): integrin beta 5 [K06588]
  ITGB6 (136292988): integrin beta 6 [K06589]
  ITGB8 (136296730): integrin beta 8 [K06591]
  ARHGEF12 (136300808): Rho guanine nucleotide exchange factor 12 [K07532]
  KRAS (136289709): GTPase KRas [K07827]
  NRAS (136301148): GTPase NRas [K07828]
  RRAS2 (136292196): Ras-related protein R-Ras2 [K07830]
  MRAS (136293439): Ras-related protein M-Ras [K07831]
  RAC2 (136289851): Ras-related C3 botulinum toxin substrate 2 [K07860]
  RAC3 (136299326): Ras-related C3 botulinum toxin substrate 3 [K07861]
  EZR (136286897): ezrin [K08007]
  LPAR5 (136284944): lysophosphatidic acid receptor 5 [K08390]
  MYL2 (136298678): myosin regulatory light chain 2 [K10351]
  MYH9 (136289835): myosin heavy chain 9/10/11/14 [K10352]
  MYH11 (136297898): myosin heavy chain 9/10/11/14 [K10352]
  MYH10 (136299016): myosin heavy chain 9/10/11/14 [K10352]
  PPP1R12B (136301195): protein phosphatase 1 regulatory subunit 12B [K12329]
  MYL9 (136298459): myosin regulatory light chain 9 [K12755]
  MYL10 (136299846): myosin regulatory light chain 10 [K12756]
  MYL12B (136289293): myosin regulatory light chain 12 [K12757]
  136284619: fast skeletal myosin light chain 2 [K12758]
  DOCK1 (136293763): dedicator of cytokinesis protein 1 [K13708]
  ARHGEF7 (136285502): Rho guanine nucleotide exchange factor 7 [K13710]
  IQGAP1 (136296877): Ras GTPase-activating-like protein IQGAP1 [K16848]
  ACTR2 (136286309): actin-related protein 2 [K17260]
  PDGFB (136289898): platelet-derived growth factor subunit B [K17386]
  ROCK2 (136287317): Rho-associated protein kinase 2 [K17388; EC 2.7.11.39]
  FGF1 (136297305): fibroblast growth factor 1 [K18496]
  ACTR3 (136293505): actin-related protein 3 [K18584]
  ACTR3B (136299399): actin-related protein 3 [K18584]
  FGF23 (136290266): fibroblast growth factor 23 [K22428]
  FGF19 (136291703): fibroblast growth factor 19 [K22603]
  WASL (136289317): neural Wiskott-Aldrich syndrome protein [K23612]
  CYRIB (136285140): CYFIP-related Rac1 interactor [K27976]
  CYRIA (136287328): CYFIP-related Rac1 interactor [K27976]
  136301462: CYFIP-related Rac1 interactor [K27976]
